# Protein translocation > nucleus > nucleocytoplasmic transport > nuclear pore complex (NPC) > outer ring > scaffold nucleoporin (NUP133)

Organism: Petunia axillaris
Source: MapMan bin assignment (PLAZA 5.0)

Genes assigned to this bin (1):
- Peaxi162Scf00776g00233

Identifier: 23.5.1.1.1.3
Parent bin: Protein translocation > nucleus > nucleocytoplasmic transport > nuclear pore complex (NPC) > outer ring
